# Ovarian steroidogenesis - Lutra lutra (Eurasian river otter)
KEGG pathway llv04913
Organism: Lutra lutra (Eurasian river otter) (Eukaryotes > Animals > Mammals > Carnivora)
Projected from a reference pathway through KEGG orthologs, so not all of it need apply to this organism.
Class: Organismal Systems > Endocrine system

The ovarian steroids, 17-beta estradiol (E2) and progesterone (P4), are critical for normal uterine function, establishment and maintenance of pregnancy, and mammary gland development. Furthermore, the local effects that are essential for normal ovarian physiology are dependent on the endocrine, paracrine, and autocrine actions of E2, P4, and androgens. In most mammals (including humans and mice), ovarian steroidogenesis occurs according to the two-cell/two-gonadotropin theory. This theory describes how granulosa and theca cells work together to make the ovarian steroids. Theca cells respond to LH signaling by increasing the expression of enzymes necessary for the conversion of cholesterol to androgens, such as androstenedione (A) and testosterone (T). Granulosa cells respond to FSH signaling by increasing the expression of enzymes necessary for the conversion of theca-derived androgens into estrogens (E2 and estrone).

Interactions and regulation (reference wiring, genes placed by orthology)
  CGA/LHB activates LHCGR.
  LHCGR activates 125108178 [GNAS]/125108177 [GNAS].
  125108178 [GNAS]/125108177 [GNAS] activates ADCY1 group (ADCY1, ADCY2, ADCY3, ADCY4, ADCY5, ADCY6, ADCY7, ADCY8, ADCY9) and PLA2G4A group (PLA2G4A, PLA2G4D, PLA2G4E, PLA2G4F, 125104288 [PLA2G4]).
  ADCY1 group activates 3',5'-Cyclic AMP.
  3',5'-Cyclic AMP activates PRKACA/PRKACB and PLA2G4A group.
  PRKACA/PRKACB indirectly induces expression of STAR, 125084794 [CYP17A] and 125099255 [HSD3B].
  INS activates INSR.
  IGF1 activates IGF1R.
  CGA/FSHB activates FSHR.
  FSHR activates 125108178 [GNAS]/125108177 [GNAS].
  PRKACA/PRKACB indirectly induces expression of 125105151 [CYP19A], HSD17B2/125107753 [AKR1C3] and HSD17B1/HSD17B7.

Genes
  CGA (125103297): glycoprotein hormones alpha chain [K08522]
  LHB (125089666): lutropin subunit beta [K08521]
  LHCGR (125108531): lutropin-choriogonadotropic hormone receptor isoform X1 [K04248]
  125108178: neuroendocrine secretory protein 55 [K04632]
  125108177: LOW QUALITY PROTEIN: guanine nucleotide-binding protein G(s) subunit alpha isoforms XLas-like [K04632]
  ADCY1 (125081029): adenylate cyclase type 1 isoform X1 [K08041; EC 4.6.1.1]
  ADCY2 (125099871): adenylate cyclase type 2 [K08042; EC 4.6.1.1]
  ADCY3 (125108687): adenylate cyclase type 3 isoform X1 [K08043; EC 4.6.1.1]
  ADCY4 (125104720): adenylate cyclase type 4 isoform X1 [K08044; EC 4.6.1.1]
  ADCY5 (125103305): adenylate cyclase type 5 [K08045; EC 4.6.1.1]
  ADCY6 (125106490): adenylate cyclase type 6 [K08046; EC 4.6.1.1]
  ADCY7 (125088705): adenylate cyclase type 7 isoform X1 [K08047; EC 4.6.1.1]
  ADCY8 (125098951): adenylate cyclase type 8 isoform X1 [K08048; EC 4.6.1.1]
  ADCY9 (125091072): adenylate cyclase type 9 [K08049; EC 4.6.1.1]
  PRKACA (125083608): cAMP-dependent protein kinase catalytic subunit alpha isoform X1 [K04345; EC 2.7.11.11]
  PRKACB (125097539): cAMP-dependent protein kinase catalytic subunit beta isoform X1 [K04345; EC 2.7.11.11]
  PLA2G4A (125086218): cytosolic phospholipase A2 isoform X1 [K16342; EC 3.1.1.4]
  125104288: cytosolic phospholipase A2 beta isoform X1 [K16342; EC 3.1.1.4]
  PLA2G4D (125104913): cytosolic phospholipase A2 delta-like isoform X1 [K16342; EC 3.1.1.4]
  PLA2G4E (125104914): cytosolic phospholipase A2 epsilon isoform X1 [K16342; EC 3.1.1.4]
  PLA2G4F (125105491): cytosolic phospholipase A2 zeta-like [K16342; EC 3.1.1.4]
  ALOX5 (125085017): polyunsaturated fatty acid 5-lipoxygenase [K00461; EC 1.13.11.34]
  125097704: cytochrome P450 2J2-like [K07418; EC 1.14.14.1, 1.14.14.73, 1.14.14.74, 1.14.14.75]
  PTGS2 (125086360): prostaglandin G/H synthase 2 [K11987; EC 1.14.99.1]
  INS (125079072): insulin [K04526]
  INSR (125085453): insulin receptor isoform X1 [K04527; EC 2.7.10.1]
  IGF1 (125106739): insulin-like growth factor 1 [K05459]
  IGF1R (125105350): insulin-like growth factor 1 receptor isoform X1 [K05087; EC 2.7.10.1]
  LDLR (125084611): low-density lipoprotein receptor [K12473]
  SCARB1 (125081851): scavenger receptor class B member 1 isoform X1 [K13885]
  STAR (125092751): steroidogenic acute regulatory protein, mitochondrial [K16931]
  125105609: cholesterol side-chain cleavage enzyme, mitochondrial-like isoform X1 [K00498; EC 1.14.15.6]
  125084794: steroid 17-alpha-hydroxylase/17,20 lyase isoform X1 [K00512; EC 1.14.14.19, 1.14.14.32]
  HSD17B1 (125087635): estradiol 17-beta-dehydrogenase 1-like isoform X1 [K00044; EC 1.1.1.62]
  HSD17B2 (125089092): 17-beta-hydroxysteroid dehydrogenase type 2-like [K13368; EC 1.1.1.62, 1.1.1.239]
  125107753: prostaglandin F synthase 1-like isoform X1 [K04119; EC 1.1.1.51, 1.1.1.188, 1.1.1.213, 1.1.1.357]
  HSD17B7 (125086086): LOW QUALITY PROTEIN: 3-keto-steroid reductase/17-beta-hydroxysteroid dehydrogenase 7-like [K13373; EC 1.1.1.62, 1.1.1.270]
  125099255: 3 beta-hydroxysteroid dehydrogenase/Delta 5-->4-isomerase [K00070; EC 1.1.1.145, 5.3.3.1]
  FSHB (125080146): follitropin subunit beta [K05250]
  FSHR (125108913): LOW QUALITY PROTEIN: follicle-stimulating hormone receptor-like [K04247]
  125105151: aromatase [K07434; EC 1.14.14.14]
  125109142: cytochrome P450 1B1-like [K07410; EC 1.14.14.1]
  125105138: cytochrome P450 1A1 [K07408; EC 1.14.14.1]
  BMP15 (125092078): bone morphogenetic protein 15 [K05498]
  BMP6 (125101749): bone morphogenetic protein 6 [K16620]

Compounds on the reference map, across all species
Cholesterol; Arachidonate; Androstenedione; Progesterone; Estrone; Testosterone; 3',5'-Cyclic AMP; Prostaglandin F2alpha; Estradiol-17beta; 17alpha-Hydroxyprogesterone; Dehydroepiandrosterone; Pregnenolone; Arachidonyl-CoA; Cholesterol ester; Androstenediol; 17alpha-Hydroxypregnenolone; 2-Hydroxyestradiol; 5(S)-HPETE; 15(S)-HPETE; 4-Hydroxy-17beta-estradiol; 5,6-EET; 8,9-EET; 11,12-EET; 12(S)-HETE

Related pathways
  Steroid hormone biosynthesis; TGF-beta signaling pathway; Insulin signaling pathway; GnRH signaling pathway
